# Metabolism of xenobiotics by cytochrome P450 - Dendrobates tinctorius (dyeing poison frog)
KEGG pathway dtc00980
Organism: Dendrobates tinctorius (dyeing poison frog) (Eukaryotes > Animals > Amphibians > Anura)
Projected from a reference pathway through KEGG orthologs, so not all of it need apply to this organism.
Class: Metabolism > Xenobiotics biodegradation and metabolism

## Reactions
* (1R,2S)-Naphthalene 1,2-oxide => (1R)-Hydroxy-(2R)-glutathionyl-1,2-dihydronaphthalene. (1R,2S)-Naphthalene 1,2-oxide + Glutathione <=> (1R)-Hydroxy-(2R)-glutathionyl-1,2-dihydronaphthalene (R07002, EC 2.5.1.18). Catalysed by prostaglandin-H2 D-isomerase / glutathione transferase: HPGDS (141101125).
* (1S,2R)-Naphthalene 1,2-oxide => (1R)-Glutathionyl-(2R)-hydroxy-1,2-dihydronaphthalene. (1S,2R)-Naphthalene 1,2-oxide + Glutathione <=> (1R)-Glutathionyl-(2R)-hydroxy-1,2-dihydronaphthalene (R07003, EC 2.5.1.18). Catalysed by prostaglandin-H2 D-isomerase / glutathione transferase: HPGDS.
* (1S,2R)-Naphthalene 1,2-oxide => (1S)-Hydroxy-(2S)-glutathionyl-1,2-dihydronaphthalene. (1S,2R)-Naphthalene 1,2-oxide + Glutathione <=> (1S)-Hydroxy-(2S)-glutathionyl-1,2-dihydronaphthalene (R07004, EC 2.5.1.18). Catalysed by prostaglandin-H2 D-isomerase / glutathione transferase: HPGDS.
* 1-Nitronaphthalene-7,8-oxide => 1-Nitro-7-hydroxy-8-glutathionyl-7,8-dihydronaphthalene. 1-Nitronaphthalene-7,8-oxide + Glutathione <=> 1-Nitro-7-hydroxy-8-glutathionyl-7,8-dihydronaphthalene (R07023, EC 2.5.1.18). Catalysed by prostaglandin-H2 D-isomerase / glutathione transferase: HPGDS.
* 1-Nitronaphthalene-7,8-oxide => 1-Nitro-7-glutathionyl-8-hydroxy-7,8-dihydronaphthalene. 1-Nitronaphthalene-7,8-oxide + Glutathione <=> 1-Nitro-7-glutathionyl-8-hydroxy-7,8-dihydronaphthalene (R07024, EC 2.5.1.18). Catalysed by prostaglandin-H2 D-isomerase / glutathione transferase: HPGDS.
* 1-Nitronaphthalene-5,6-oxide => 1-Nitro-5-hydroxy-6-glutathionyl-5,6-dihydronaphthalene. 1-Nitronaphthalene-5,6-oxide + Glutathione <=> 1-Nitro-5-hydroxy-6-glutathionyl-5,6-dihydronaphthalene (R07025, EC 2.5.1.18). Catalysed by prostaglandin-H2 D-isomerase / glutathione transferase: HPGDS.
* 1-Nitronaphthalene-5,6-oxide => 1-Nitro-5-glutathionyl-6-hydroxy-5,6-dihydronaphthalene. 1-Nitronaphthalene-5,6-oxide + Glutathione <=> 1-Nitro-5-glutathionyl-6-hydroxy-5,6-dihydronaphthalene (R07026, EC 2.5.1.18). Catalysed by prostaglandin-H2 D-isomerase / glutathione transferase: HPGDS.
* Bromobenzene-3,4-oxide => 3,4-Dihydro-3-hydroxy-4-S-glutathionyl bromobenzene. Bromobenzene-3,4-oxide + Glutathione <=> 3,4-Dihydro-3-hydroxy-4-S-glutathionyl bromobenzene (R07069, EC 2.5.1.18). Catalysed by prostaglandin-H2 D-isomerase / glutathione transferase: HPGDS.
* Bromobenzene-2,3-oxide => 2,3-Dihydro-2-S-glutathionyl-3-hydroxy bromobenzene. Bromobenzene-2,3-oxide + Glutathione <=> 2,3-Dihydro-2-S-glutathionyl-3-hydroxy bromobenzene (R07070, EC 2.5.1.18). Catalysed by prostaglandin-H2 D-isomerase / glutathione transferase: HPGDS.
* Benzo[a]pyrene => Benzo[a]pyrene-4,5-oxide + Benzo[a]pyrene-9,10-oxide + Benzo[a]pyrene-7,8-oxide. Benzo[a]pyrene + NADPH + Oxygen + H+ <=> Benzo[a]pyrene-9,10-oxide + NADP+ + H2O (R07079, EC 1.14.14.1). Catalysed by cytochrome P450 family 1 subfamily B1: CYP1B1 (141063468).
* Benzo[a]pyrene-7,8-dihydrodiol => 7,8-Dihydro-7-hydroxy-8-S-glutathionyl-benzo[a]pyrene. Benzo[a]pyrene-7,8-dihydrodiol + Glutathione <=> 7,8-Dihydro-7-hydroxy-8-S-glutathionyl-benzo[a]pyrene + H2O (R07084, EC 2.5.1.18). Catalysed by prostaglandin-H2 D-isomerase / glutathione transferase: HPGDS.
* Benzo[a]pyrene-7,8-dihydrodiol => Benzo[a]pyrene-7,8-dihydrodiol-9,10-oxide. Benzo[a]pyrene-7,8-dihydrodiol + NADPH + Oxygen + H+ <=> Benzo[a]pyrene-7,8-dihydrodiol-9,10-oxide + NADP+ + H2O (R07085, EC 1.14.14.1). Catalysed by cytochrome P450 family 1 subfamily B1: CYP1B1.
* 9-Hydroxybenzo[a]pyrene => 9-Hydroxybenzo[a]pyrene-4,5-oxide. 9-Hydroxybenzo[a]pyrene + NADPH + Oxygen + H+ <=> 9-Hydroxybenzo[a]pyrene-4,5-oxide + NADP+ + H2O (R07087, EC 1.14.14.1). Catalysed by cytochrome P450 family 1 subfamily B1: CYP1B1.
* Benzo[a]pyrene-4,5-oxide => 4,5-Dihydro-4-hydroxy-5-S-glutathionyl-benzo[a]pyrene. Benzo[a]pyrene-4,5-oxide + Glutathione <=> 4,5-Dihydro-4-hydroxy-5-S-glutathionyl-benzo[a]pyrene (R07083, EC 2.5.1.18). Catalysed by prostaglandin-H2 D-isomerase / glutathione transferase: HPGDS.
* Benzo[a]pyrene => Benzo[a]pyrene-4,5-oxide + Benzo[a]pyrene-9,10-oxide + Benzo[a]pyrene-7,8-oxide. Benzo[a]pyrene + NADPH + Oxygen + H+ <=> Benzo[a]pyrene-7,8-oxide + NADP+ + H2O (R07080, EC 1.14.14.1). Catalysed by cytochrome P450 family 1 subfamily B1: CYP1B1.
* Benzo[a]pyrene => Benzo[a]pyrene-4,5-oxide + Benzo[a]pyrene-9,10-oxide + Benzo[a]pyrene-7,8-oxide. Benzo[a]pyrene + NADPH + Oxygen + H+ <=> Benzo[a]pyrene-4,5-oxide + NADP+ + H2O (R07081, EC 1.14.14.1). Catalysed by cytochrome P450 family 1 subfamily B1: CYP1B1.
* 2,2-Dichloroacetaldehyde => S-(2,2-Dichloro-1-hydroxy)ethyl glutathione. 2,2-Dichloroacetaldehyde + Glutathione <=> S-(2,2-Dichloro-1-hydroxy)ethyl glutathione (R07091, EC 2.5.1.18). Catalysed by prostaglandin-H2 D-isomerase / glutathione transferase: HPGDS.
* 1,1-Dichloroethylene epoxide => 2-(S-Glutathionyl)acetyl chloride. 1,1-Dichloroethylene epoxide + Glutathione <=> 2-(S-Glutathionyl)acetyl chloride + Hydrochloric acid (R07092, EC 2.5.1.18). Catalysed by prostaglandin-H2 D-isomerase / glutathione transferase: HPGDS.
* 2-(S-Glutathionyl)acetyl chloride => 2-(S-Glutathionyl)acetyl glutathione. 2-(S-Glutathionyl)acetyl chloride + Glutathione <=> 2-(S-Glutathionyl)acetyl glutathione + Hydrochloric acid (R07094, EC 2.5.1.18). Catalysed by prostaglandin-H2 D-isomerase / glutathione transferase: HPGDS.
* Chloroacetyl chloride => S-(2-Chloroacetyl)glutathione. Chloroacetyl chloride + Glutathione <=> S-(2-Chloroacetyl)glutathione + Hydrochloric acid (R07093, EC 2.5.1.18). Catalysed by prostaglandin-H2 D-isomerase / glutathione transferase: HPGDS.
* Chloral hydrate => Trichloroethanol. Chloral hydrate + NADH + H+ <=> Trichloroethanol + NAD+ + H2O (R07105, EC 1.1.1.1). Catalysed by S-(hydroxymethyl)glutathione dehydrogenase / alcohol dehydrogenase: 141100931; alcohol dehydrogenase 1/7: 141100816, 141100823, 141100851.
* Trichloroethanol <=> Trichloroethanol glucuronide. Trichloroethanol + UDP-glucuronate <=> Trichloroethanol glucuronide + UDP (R07106, EC 2.4.1.17). Catalysed by glucuronosyltransferase: 141046704, 141091822, 141091824.
* Trichloroethene => S-(1,2-Dichlorovinyl)glutathione. Trichloroethene + Glutathione <=> S-(1,2-Dichlorovinyl)glutathione + Hydrochloric acid (R07100, EC 2.5.1.18). Catalysed by prostaglandin-H2 D-isomerase / glutathione transferase: HPGDS.
* 2-Bromoacetaldehyde => S-(Formylmethyl)glutathione. 2-Bromoacetaldehyde + Glutathione <=> S-(Formylmethyl)glutathione + Hydrobromic acid (R07116, EC 2.5.1.18). Catalysed by prostaglandin-H2 D-isomerase / glutathione transferase: HPGDS.
* 1,2-Dibromoethane => Glutathione episulfonium ion. 1,2-Dibromoethane + Glutathione + H+ <=> Glutathione episulfonium ion + 2 Hydrobromic acid (R07113, EC 2.5.1.18). Catalysed by prostaglandin-H2 D-isomerase / glutathione transferase: HPGDS.
* Aflatoxin B1-exo-8,9-epoxide => Aflatoxin B1exo-8,9-epoxide-GSH. Aflatoxin B1-exo-8,9-epoxide + Glutathione <=> Aflatoxin B1exo-8,9-epoxide-GSH (R09409, EC 2.5.1.18). Catalysed by prostaglandin-H2 D-isomerase / glutathione transferase: HPGDS.
* Aflatoxin B1 dialdehyde <=> 1,2,3,4-Tetrahydro-alpha,7-dihydroxy-beta-(hydroxymethyl)-9-methoxy-3,4-dioxocyclopenta[c][1]benzopyran-6-propanal (R09412). Catalysed by aflatoxin B1 aldehyde reductase: AKR7A2 (141085152).
* 1,2,3,4-Tetrahydro-alpha,7-dihydroxy-beta-(hydroxymethyl)-9-methoxy-3,4-dioxocyclopenta[c][1]benzopyran-6-propanal <=> 6-[2,3-Dihydroxy-1-(hydroxymethyl)propyl]-1,2-dihydro-7-hydroxy-9-methoxy-cyclopenta[c][1]benzopyran-3,4-dione (R09414). Catalysed by aflatoxin B1 aldehyde reductase: AKR7A2.
* Aflatoxin B1 dialdehyde <=> alpha-(1,2-Dihydroxyethyl)-1,2,3,4-tetrahydro-7-hydroxy-9-methoxy-3,4-dioxocyclopenta[c][1]benzopyran-6-acetaldehyde (R09413). Catalysed by aflatoxin B1 aldehyde reductase: AKR7A2.
* alpha-(1,2-Dihydroxyethyl)-1,2,3,4-tetrahydro-7-hydroxy-9-methoxy-3,4-dioxocyclopenta[c][1]benzopyran-6-acetaldehyde <=> 6-[2,3-Dihydroxy-1-(hydroxymethyl)propyl]-1,2-dihydro-7-hydroxy-9-methoxy-cyclopenta[c][1]benzopyran-3,4-dione (R09415). Catalysed by aflatoxin B1 aldehyde reductase: AKR7A2.
* 7,12-Dimethylbenz[a]anthracene => 1a,11b-Dihydro-4,9-dimethylbenz[a]anthra[3,4-b]oxirene. 7,12-Dimethylbenz[a]anthracene + Oxygen + NADPH + H+ <=> 1a,11b-Dihydro-4,9-dimethylbenz[a]anthra[3,4-b]oxirene + H2O + NADP+ (R09416, EC 1.14.14.1). Catalysed by cytochrome P450 family 1 subfamily B1: CYP1B1.
* trans-3,4-Dihydro-3,4-dihydroxy-7,12-dimethylbenz[a]anthracene => (1aalpha,2beta,3alpha,11calpha)-1a,2,3,11c-Tetrahydro-6,11-dimethylbenzo[6,7]phenanthro[3,4-b]oxirene-2,3-diol. trans-3,4-Dihydro-3,4-dihydroxy-7,12-dimethylbenz[a]anthracene + Oxygen + NADPH + H+ <=> (1aalpha,2beta,3alpha,11calpha)-1a,2,3,11c-Tetrahydro-6,11-dimethylbenzo[6,7]phenanthro[3,4-b]oxirene-2,3-diol + H2O + NADP+ (R09418, EC 1.14.14.1). Catalysed by cytochrome P450 family 1 subfamily B1: CYP1B1.
* 4-(N-Nitrosomethylamino)-1-(3-pyridyl)-1-butanone => 4-(Methylnitrosamino)-1-(3-pyridyl)-1-butanol. 4-(N-Nitrosomethylamino)-1-(3-pyridyl)-1-butanone + NADPH + H+ <=> 4-(Methylnitrosamino)-1-(3-pyridyl)-1-butanol + NADP+ (R09420, EC 1.1.1.184). Catalysed by carbonyl reductase 1: 141097455.
* Links 4-(Methylnitrosamino)-1-(3-pyridyl)-1-butanol and 4-(Methylnitrosamino)-1-(3-pyridyl)-1-butanol glucuronide. 4-(Methylnitrosamino)-1-(3-pyridyl)-1-butanol + UDP-glucuronate <=> 4-(Methylnitrosamino)-1-(3-pyridyl)-1-butanol glucuronide + UDP (R09426, EC 2.4.1.17). Catalysed by glucuronosyltransferase: 141046704, 141091822, 141091824.
* Links 4-(Methylnitrosamino)-1-(3-pyridyl)-1-butanol and NNAL-N-glucuronide. 4-(Methylnitrosamino)-1-(3-pyridyl)-1-butanol + UDP-glucuronate <=> NNAL-N-glucuronide + UDP (R09427, EC 2.4.1.17). Catalysed by glucuronosyltransferase: 141046704, 141091822, 141091824.
* 7,12-Dimethylbenz[a]anthracene => 7,12-Dimethylbenz[a]anthracene 5,6-oxide. 7,12-Dimethylbenz[a]anthracene + Oxygen + NADPH + H+ <=> 7,12-Dimethylbenz[a]anthracene 5,6-oxide + H2O + NADP+ (R09442, EC 1.14.14.1). Catalysed by cytochrome P450 family 1 subfamily B1: CYP1B1.
